Organism: Arabidopsis thaliana
Source: MapMan bin assignment (PLAZA 5.0)

Genes assigned to this bin (1):
- NSL1 (MAC/Perforin domain-containing protein)

MapMan bin: Multi-process regulation > Programmed Cell Death (PCD) system > PCD regulatory protein (NSL1)
Identifier: 27.2.12
Parent bin: Multi-process regulation > Programmed Cell Death (PCD) system
